Pathway: Peptidoglycan biosynthesis - Mycolicibacterium anyangense
KEGG pathway many00550
Organism: Mycolicibacterium anyangense (Prokaryotes > Bacteria > Actinomycetota > Mycolicibacterium)
The steps and any description are KEGG's general ones. This genome's genes are matched to them by orthology.
Class: Metabolism > Glycan biosynthesis and metabolism

Peptidoglycan is a macromolecule made of long aminosugar strands cross-linked by short peptides. It forms the cell wall in bacteria surrounding the cytoplasmic membrane. The glycan strands are typically comprised of repeating N-acetylglucosamine (GlcNAc) and N-acetylmuramic acid (MurNAc) disaccharides. Each MurNAc is linked to a peptide of three to five amino acid residues. Disaccharide subunits are first assembled on the cytoplasmic side of the bacterial membrane on a polyisoprenoid anchor (lipid I and II). Polymerization of disaccharide subunits by transglycosylases and cross-linking of glycan strands by transpeptidases occur on the other side of the membrane. Bacterial cell wall biosynthesis inhibitors form a major class of antibiotics.

Reactions
* UDP-N-acetyl-alpha-D-glucosamine => UDP-N-acetyl-3-(1-carboxyvinyl)-D-glucosamine. Phosphoenolpyruvate + UDP-N-acetyl-alpha-D-glucosamine <=> UDP-N-acetyl-3-(1-carboxyvinyl)-D-glucosamine + Orthophosphate (R00660, EC 2.5.1.7). Catalysed by UDP-N-acetylglucosamine 1-carboxyvinyltransferase: murA (MANY_22730).
* UDP-N-acetyl-3-(1-carboxyvinyl)-D-glucosamine => UDP-N-acetylmuramate. UDP-N-acetylmuramate + NAD+ <=> UDP-N-acetyl-3-(1-carboxyvinyl)-D-glucosamine + NADH + H+ (R03191, EC 1.3.1.98). Catalysed by UDP-N-acetylmuramate dehydrogenase: murB (MANY_47070).
* UDP-N-acetylmuramate => UDP-N-acetylmuramoyl-L-alanine. ATP + UDP-N-acetylmuramate + L-Alanine <=> ADP + Orthophosphate + UDP-N-acetylmuramoyl-L-alanine (R03193, EC 6.3.2.8). Catalysed by UDP-N-acetylmuramate--alanine ligase: murC (MANY_17870).
* UDP-N-acetylmuramoyl-L-alanine => UDP-N-acetylmuramoyl-L-alanyl-D-glutamate. ATP + UDP-N-acetylmuramoyl-L-alanine + D-Glutamate <=> ADP + Orthophosphate + UDP-N-acetylmuramoyl-L-alanyl-D-glutamate (R02783, EC 6.3.2.9). Catalysed by UDP-N-acetylmuramoylalanine--D-glutamate ligase: murD (MANY_17900).
* UDP-N-acetylmuramoyl-L-alanyl-gamma-D-glutamyl-L-lysine + D-Alanyl-D-alanine => UDPMurNAc(oyl-L-Ala-D-gamma-Glu-L-Lys-D-Ala-D-Ala). ATP + UDP-N-acetylmuramoyl-L-alanyl-gamma-D-glutamyl-L-lysine + D-Alanyl-D-alanine <=> ADP + Orthophosphate + UDPMurNAc(oyl-L-Ala-D-gamma-Glu-L-Lys-D-Ala-D-Ala) (R04573, EC 6.3.2.10). Catalysed by UDP-N-acetylmuramoyl-tripeptide--D-alanyl-D-alanine ligase: murF (MANY_17920).
* UDPMurNAc(oyl-L-Ala-D-gamma-Glu-L-Lys-D-Ala-D-Ala) + di-trans,poly-cis-Undecaprenyl phosphate => MurAc(oyl-L-Ala-D-gamma-Glu-L-Lys-D-Ala-D-Ala)-diphospho-undecaprenol. UDPMurNAc(oyl-L-Ala-D-gamma-Glu-L-Lys-D-Ala-D-Ala) + di-trans,poly-cis-Undecaprenyl phosphate <=> UMP + MurAc(oyl-L-Ala-D-gamma-Glu-L-Lys-D-Ala-D-Ala)-diphospho-undecaprenol (R05629, EC 2.7.8.13). Catalysed by phospho-N-acetylmuramoyl-pentapeptide-transferase: mraY_1 (MANY_17910), mraY_2 (MANY_37870).
* MurAc(oyl-L-Ala-D-gamma-Glu-L-Lys-D-Ala-D-Ala)-diphospho-undecaprenol => Undecaprenyl-diphospho-N-acetylmuramoyl-(N-acetylglucosamine)-L-alanyl-gamma-D-glutamyl-L-lysyl-D-alanyl-D-alanine. MurAc(oyl-L-Ala-D-gamma-Glu-L-Lys-D-Ala-D-Ala)-diphospho-undecaprenol + UDP-N-acetyl-alpha-D-glucosamine <=> Undecaprenyl-diphospho-N-acetylmuramoyl-(N-acetylglucosamine)-L-alanyl-gamma-D-glutamyl-L-lysyl-D-alanyl-D-alanine + UDP (R05662, EC 2.4.1.227). Catalysed by UDP-N-acetylglucosamine--N-acetylmuramyl-(pentapeptide) pyrophosphoryl-undecaprenol N-acetylglucosamine transferase: murG (MANY_17880).
* Undecaprenyl-diphospho-N-acetylmuramoyl-(N-acetylglucosamine)-L-alanyl-gamma-D-glutamyl-L-lysyl-D-alanyl-D-alanine => Undecaprenyl-diphospho-N-acetylmuramoyl-(N-acetylglucosamine)-L-alanyl-D-isoglutaminyl-L-lysyl-D-alanyl-D-alanine. ATP + Undecaprenyl-diphospho-N-acetylmuramoyl-(N-acetylglucosamine)-L-alanyl-gamma-D-glutamyl-L-lysyl-D-alanyl-D-alanine + Ammonia <=> ADP + Orthophosphate + Undecaprenyl-diphospho-N-acetylmuramoyl-(N-acetylglucosamine)-L-alanyl-D-isoglutaminyl-L-lysyl-D-alanyl-D-alanine (R05030, EC 6.3.5.13). Catalysed by lipid II isoglutaminyl synthase (glutamine-hydrolysing): MANY_35170; lipid II isoglutaminyl synthase (glutamine-hydrolysing): MANY_35160.
* UDP-N-acetylmuramoyl-L-alanyl-D-glutamate => UDP-N-acetylmuramoyl-L-alanyl-gamma-D-glutamyl-meso-2,6-diaminopimelate. ATP + UDP-N-acetylmuramoyl-L-alanyl-D-glutamate + meso-2,6-Diaminoheptanedioate <=> ADP + Orthophosphate + UDP-N-acetylmuramoyl-L-alanyl-gamma-D-glutamyl-meso-2,6-diaminopimelate (R02788, EC 6.3.2.13). Catalysed by UDP-N-acetylmuramoyl-L-alanyl-D-glutamate--2,6-diaminopimelate ligase: murE (MANY_17930).
* UDP-N-acetylmuramoyl-L-alanyl-gamma-D-glutamyl-meso-2,6-diaminopimelate + D-Alanyl-D-alanine => UDP-N-acetylmuramoyl-L-alanyl-D-glutamyl-6-carboxy-L-lysyl-D-alanyl-D-alanine. ATP + UDP-N-acetylmuramoyl-L-alanyl-gamma-D-glutamyl-meso-2,6-diaminopimelate + D-Alanyl-D-alanine <=> ADP + Orthophosphate + UDP-N-acetylmuramoyl-L-alanyl-D-glutamyl-6-carboxy-L-lysyl-D-alanyl-D-alanine (R04617, EC 6.3.2.10). Catalysed by UDP-N-acetylmuramoyl-tripeptide--D-alanyl-D-alanine ligase: murF.
* UDP-N-acetylmuramoyl-L-alanyl-D-glutamyl-6-carboxy-L-lysyl-D-alanyl-D-alanine + di-trans,poly-cis-Undecaprenyl phosphate => Undecaprenyl-diphospho-N-acetylmuramoyl-L-alanyl-D-glutamyl-meso-2,6-diaminopimeloyl-D-alanyl-D-alanine. UDP-N-acetylmuramoyl-L-alanyl-D-glutamyl-6-carboxy-L-lysyl-D-alanyl-D-alanine + di-trans,poly-cis-Undecaprenyl phosphate <=> UMP + Undecaprenyl-diphospho-N-acetylmuramoyl-L-alanyl-D-glutamyl-meso-2,6-diaminopimeloyl-D-alanyl-D-alanine (R05630, EC 2.7.8.13). Catalysed by phospho-N-acetylmuramoyl-pentapeptide-transferase: mraY_1, mraY_2.
* Undecaprenyl-diphospho-N-acetylmuramoyl-L-alanyl-D-glutamyl-meso-2,6-diaminopimeloyl-D-alanyl-D-alanine => Undecaprenyl-diphospho-N-acetylmuramoyl-(N-acetylglucosamine)-L-alanyl-D-glutamyl-meso-2,6-diaminopimeloyl-D-alanyl-D-alanine. Undecaprenyl-diphospho-N-acetylmuramoyl-L-alanyl-D-glutamyl-meso-2,6-diaminopimeloyl-D-alanyl-D-alanine + UDP-N-acetyl-alpha-D-glucosamine <=> Undecaprenyl-diphospho-N-acetylmuramoyl-(N-acetylglucosamine)-L-alanyl-D-glutamyl-meso-2,6-diaminopimeloyl-D-alanyl-D-alanine + UDP (R05032, EC 2.4.1.227). Catalysed by UDP-N-acetylglucosamine--N-acetylmuramyl-(pentapeptide) pyrophosphoryl-undecaprenol N-acetylglucosamine transferase: murG.
* UDP-N-acetyl-3-(1-carboxyvinyl)-D-glucosamine => UDP-N-acetylmuramate. UDP-N-acetylmuramate + NADP+ <=> UDP-N-acetyl-3-(1-carboxyvinyl)-D-glucosamine + NADPH + H+ (R03192, EC 1.3.1.98). Catalysed by UDP-N-acetylmuramate dehydrogenase: murB.
* D-Alanine <=> D-Alanyl-D-alanine. ATP + 2 D-Alanine <=> ADP + Orthophosphate + D-Alanyl-D-alanine (R01150, EC 6.3.2.4). Catalysed by D-alanine-D-alanine ligase: ddl (MANY_04030).
* di-trans,poly-cis-Undecaprenyl diphosphate => di-trans,poly-cis-Undecaprenyl phosphate. di-trans,poly-cis-Undecaprenyl diphosphate + H2O <=> di-trans,poly-cis-Undecaprenyl phosphate + Orthophosphate (R05627, EC 3.6.1.27). Catalysed by undecaprenyl-diphosphatase: uppP (MANY_17550), bacA (MANY_21300).

Other genes on the map
* ftsW (MANY_17890): cell division protein FtsW [K03588; EC 2.4.99.28]
* MANY_38340: cell division protein FtsW [K03588; EC 2.4.99.28]
* pbpB (MANY_17940): penicillin-binding protein PbpB [K03587; EC 3.4.16.4]
* pbpA (MANY_38350): penicillin-binding protein [K05364]
* MANY_04410: D-alanyl-D-alanine carboxypeptidase [K07258; EC 3.4.16.4]
* dacB2 (MANY_04430): D-alanyl-D-alanine carboxypeptidase [K07258; EC 3.4.16.4]
* MANY_51500: D-alanyl-D-alanine carboxypeptidase [K07258; EC 3.4.16.4]
* dacB (MANY_33690): D-alanyl-D-alanine carboxypeptidase [K07259; EC 3.4.16.4, 3.4.21.-]
* MANY_40690: D-alanyl-D-alanine carboxypeptidase [K07260; EC 3.4.17.14]
